A KEGG organism pathway
Organism: Elusimicrobium posterum (Prokaryotes > Bacteria > Elusimicrobiota > Elusimicrobium)
Genes are placed on KEGG's reference pathway by orthology. The organism may not use every step.
Only part of this genome's gene assignments is listed here.

## Reactions
- Pyruvate => Acetyl-CoA. 2 Reduced ferredoxin + Acetyl-CoA + CO2 + 2 H+ <=> 2 Oxidized ferredoxin + Pyruvate + CoA (R01196, EC 1.2.7.1). Catalysed by pyruvate-ferredoxin/flavodoxin oxidoreductase: Dip510_001523.

This pathway is Butanoate metabolism - Elusimicrobium posterum.
KEGG pathway epm00650
Class: Metabolism > Carbohydrate metabolism
